A KEGG organism pathway
Organism: Hypericibacter terrae (Prokaryotes > Bacteria > Alphaproteobacteria > Hypericibacter)
Projected from a reference pathway through KEGG orthologs, so not all of it need apply to this organism.

## Reactions
  Homogentisate => 4-Maleylacetoacetate. Homogentisate + Oxygen <=> 4-Maleylacetoacetate (R02519, EC 1.13.11.5). Catalysed by homogentisate 1,2-dioxygenase: FRZ44_31400.
  4-Fumarylacetoacetate => Fumarate + Acetoacetate. Acetoacetate + Fumarate <=> 4-Fumarylacetoacetate + H2O (R01364, EC 3.7.1.2). Catalysed by fumarylacetoacetate (FAA) hydrolase: FRZ44_31410.
  Acrylonitrile => Acrylamide. Acrylamide <=> Acrylonitrile + H2O (R05379, EC 4.2.1.84). Catalysed by nitrile hydratase subunit alpha: FRZ44_42560; nitrile hydratase subunit beta: FRZ44_32650, nthB (FRZ44_42550), FRZ44_50700, FRZ44_50710.
  Acrylamide => Acrylic acid. Acrylic acid + Ammonia <=> Acrylamide + H2O (R05551, EC 3.5.1.4). Catalysed by amidase: amiE (FRZ44_34150), bam (FRZ44_42980), FRZ44_00770, FRZ44_39530, FRZ44_12820, FRZ44_10000, FRZ44_47010, FRZ44_48160, FRZ44_16220, FRZ44_09740.
  2-Hydroxy-6-oxoocta-2,4,7-trienoate => Acrylic acid + 2-Hydroxy-2,4-pentadienoate. 2-Hydroxy-6-oxoocta-2,4,7-trienoate + H2O <=> 2-Hydroxy-2,4-pentadienoate + Acrylic acid (R05362, EC 3.7.1.9). Catalysed by 2-hydroxymuconate-semialdehyde hydrolase: FRZ44_10720.
  Phenylacetaldehyde => Phenylacetic acid. Phenylacetaldehyde + NAD+ + H2O <=> Phenylacetic acid + NADH + H+ (R02536, EC 1.2.1.39). Catalysed by phenylacetaldehyde dehydrogenase: FRZ44_13380.
  Phenylacetonitrile => 2-Phenylacetamide. Phenylacetonitrile + H2O <=> 2-Phenylacetamide (R07854, EC 4.2.1.84). Catalysed by nitrile hydratase subunit alpha: FRZ44_42560; nitrile hydratase subunit beta: FRZ44_32650, nthB, FRZ44_50700, FRZ44_50710.
  2-Phenylacetamide => Phenylacetic acid. 2-Phenylacetamide + H2O <=> Phenylacetic acid + Ammonia (R02540, EC 3.5.1.4). Catalysed by amidase: amiE, bam, FRZ44_00770, FRZ44_39530, FRZ44_12820, FRZ44_10000, FRZ44_47010, FRZ44_48160, FRZ44_16220, FRZ44_09740.

This pathway is Styrene degradation - Hypericibacter terrae.
KEGG pathway htq00643
Class: Metabolism > Xenobiotics biodegradation and metabolism
